Heme O biosynthesis in Rahnella sikkimica

Class: Porphyrin-containing compound metabolism. Proteins placed by automatic annotation (unreviewed entries).

Sub-pathway: heme O from protoheme
Step 1 of 1: heme o synthase (EC 2.5.1.141). Genes: cyoE (BV494_11910, A0A2L1URP1)
  heme b + (2E,6E)-farnesyl diphosphate + H2O = Fe(II)-heme o + diphosphate [RHEA:28070]
